A KEGG organism pathway
Organism: Acaryochloris sp. 'Moss Beach' (Prokaryotes > Bacteria > Cyanobacteriota > Acaryochloris)
Genes are placed on KEGG's reference pathway by orthology. The organism may not use every step.

Reaction sequence 1:
(1) Glycerone phosphate <=> D-Glyceraldehyde 3-phosphate. D-Glyceraldehyde 3-phosphate <=> Glycerone phosphate (R01015, EC 5.3.1.1). Catalysed by triosephosphate isomerase (TIM): HRE53_18065.
(2) D-Glyceraldehyde 3-phosphate <=> 3-Phospho-D-glyceroyl phosphate. D-Glyceraldehyde 3-phosphate + Orthophosphate + NAD+ <=> 3-Phospho-D-glyceroyl phosphate + NADH + H+ (R01061, EC 1.2.1.12, 1.2.1.59). Catalysed by glyceraldehyde 3-phosphate dehydrogenase (phosphorylating): gap (HRE53_02175); glyceraldehyde-3-phosphate dehydrogenase (NAD(P)+) (phosphorylating): HRE53_18145. Alternatively: D-Glyceraldehyde 3-phosphate + Orthophosphate + NADP+ <=> 3-Phospho-D-glyceroyl phosphate + NADPH + H+ (R01063, EC 1.2.1.59). Catalysed by glyceraldehyde-3-phosphate dehydrogenase (NAD(P)+) (phosphorylating): HRE53_18145.
(3) 3-Phospho-D-glyceroyl phosphate <=> 3-Phospho-D-glycerate. ATP + 3-Phospho-D-glycerate <=> ADP + 3-Phospho-D-glyceroyl phosphate (R01512, EC 2.7.2.3). Catalysed by phosphoglycerate kinase: HRE53_23485.
(4) 3-Phospho-D-glycerate <=> 2-Phospho-D-glycerate. 2-Phospho-D-glycerate <=> 3-Phospho-D-glycerate (R01518, EC 5.4.2.12). Catalysed by 2,3-bisphosphoglycerate-independent phosphoglycerate mutase: HRE53_06125.
(5) 2-Phospho-D-glycerate <=> Phosphoenolpyruvate. 2-Phospho-D-glycerate <=> Phosphoenolpyruvate + H2O (R00658, EC 4.2.1.11). Catalysed by enolase 1/2/3: eno (HRE53_16390).
(6) Phosphoenolpyruvate => Pyruvate. ATP + Pyruvate <=> ADP + Phosphoenolpyruvate (R00200, EC 2.7.1.40). Catalysed by pyruvate kinase: pyk (HRE53_13305), pyk (HRE53_02170).

Reaction sequence 2 (genes listed for only part of it):
(1) alpha-D-Glucose => alpha-D-Glucose 6-phosphate. ATP + alpha-D-Glucose <=> ADP + alpha-D-Glucose 6-phosphate (R01786, EC 2.7.1.2). Catalysed by glucokinase: HRE53_00490; glucokinase: HRE53_11605. Alternatively: Polyphosphate + alpha-D-Glucose <=> Polyphosphate + alpha-D-Glucose 6-phosphate (R02189, EC 2.7.1.63). Catalysed by polyphosphate glucokinase: HRE53_15835.
(2) alpha-D-Glucose 6-phosphate <=> D-Fructose 6-phosphate. Reaction R13199. No gene is listed for this step.
(3) D-Fructose 6-phosphate => D-Fructose 1,6-bisphosphate. ATP + D-Fructose 6-phosphate <=> ADP + D-Fructose 1,6-bisphosphate (R00756, EC 2.7.1.11). Catalysed by ATP-dependent phosphofructokinase / diphosphate-dependent phosphofructokinase: HRE53_16245, HRE53_28675.
(4) D-Fructose 1,6-bisphosphate <=> Glycerone phosphate + D-Glyceraldehyde 3-phosphate (R01068, EC 4.1.2.13). Catalysed by fructose-bisphosphate aldolase, class I: HRE53_13705; fructose-bisphosphate aldolase, class II: fba (HRE53_05605).
(5) Glycerone phosphate <=> D-Glyceraldehyde 3-phosphate. Reaction R01015 (HRE53_18065), as in step 1 of reaction sequence 1.
(6) D-Glyceraldehyde 3-phosphate <=> 3-Phospho-D-glyceroyl phosphate. Reaction R01061 (gap, HRE53_18145), as in step 2 of reaction sequence 1. Alternatively: Reaction R01063 (HRE53_18145), as in step 2 of reaction sequence 1.
(7) 3-Phospho-D-glyceroyl phosphate <=> 3-Phospho-D-glycerate. Reaction R01512 (HRE53_23485), as in step 3 of reaction sequence 1.
(8) 3-Phospho-D-glycerate <=> 2-Phospho-D-glycerate. Reaction R01518 (HRE53_06125), as in step 4 of reaction sequence 1.
(9) 2-Phospho-D-glycerate <=> Phosphoenolpyruvate. Reaction R00658 (eno), as in step 5 of reaction sequence 1.
(10) Phosphoenolpyruvate => Pyruvate. Reaction R00200 (pyk), as in step 6 of reaction sequence 1.

Further reactions:
D-Fructose 1,6-bisphosphate => D-Fructose 6-phosphate. D-Fructose 1,6-bisphosphate + H2O <=> D-Fructose 6-phosphate + Orthophosphate (R00762, EC 3.1.3.11). Catalysed by fructose-1,6-bisphosphatase I: fbp (HRE53_11425), fbp (HRE53_25635); fructose-1,6-bisphosphatase II / sedoheptulose-1,7-bisphosphatase: glpX (HRE53_09035), glpX (HRE53_24565).
Pyruvate + Thiamin diphosphate => 2-(alpha-Hydroxyethyl)thiamine diphosphate. Pyruvate + Thiamin diphosphate <=> 2-(alpha-Hydroxyethyl)thiamine diphosphate + CO2 (R00014, EC 1.2.4.1). Catalysed by pyruvate dehydrogenase E1 component subunit alpha: pdhA (HRE53_04920); pyruvate dehydrogenase E1 component subunit beta: HRE53_01365.
2-(alpha-Hydroxyethyl)thiamine diphosphate + Enzyme N6-(lipoyl)lysine <=> [Dihydrolipoyllysine-residue acetyltransferase] S-acetyldihydrolipoyllysine + Thiamin diphosphate (R03270, EC 1.2.4.1). Catalysed by pyruvate dehydrogenase E1 component subunit alpha: pdhA; pyruvate dehydrogenase E1 component subunit beta: HRE53_01365.
Enzyme N6-(dihydrolipoyl)lysine <=> Enzyme N6-(lipoyl)lysine. Enzyme N6-(dihydrolipoyl)lysine + NAD+ <=> Enzyme N6-(lipoyl)lysine + NADH + H+ (R07618, EC 1.8.1.4). Catalysed by dihydrolipoyl dehydrogenase: lpdA (HRE53_18185).
beta-D-Glucose => beta-D-Glucose 6-phosphate. ATP + beta-D-Glucose <=> ADP + beta-D-Glucose 6-phosphate (R01600, EC 2.7.1.2). Catalysed by glucokinase: HRE53_00490; glucokinase: HRE53_11605.
beta-D-Glucose => beta-D-Glucose 6-phosphate. Polyphosphate + beta-D-Glucose <=> Polyphosphate + beta-D-Glucose 6-phosphate (R02187, EC 2.7.1.63). Catalysed by polyphosphate glucokinase: HRE53_15835.
alpha-D-Glucose 6-phosphate <=> beta-D-Glucose 6-phosphate (R02739, EC 5.1.3.15). Catalysed by glucose-6-phosphate 1-epimerase: HRE53_22175.
D-Fructose 6-phosphate <=> D-Fructose 1,6-bisphosphate. Diphosphate + D-Fructose 6-phosphate <=> Orthophosphate + D-Fructose 1,6-bisphosphate (R00764, EC 2.7.1.90). Catalysed by ATP-dependent phosphofructokinase / diphosphate-dependent phosphofructokinase: HRE53_16245, HRE53_28675.
Pyruvate <=> Phosphoenolpyruvate. ATP + Pyruvate + H2O <=> AMP + Phosphoenolpyruvate + Orthophosphate (R00199, EC 2.7.9.2). Catalysed by pyruvate, water dikinase: ppsA (HRE53_06135), HRE53_09405, ppsA (HRE53_28775).
Acetaldehyde <=> Acetate. Acetaldehyde + NAD+ + H2O <=> Acetate + NADH + H+ (R00710, EC 1.2.1.3). Catalysed by aldehyde dehydrogenase (NAD+): HRE53_12515.
(S)-Lactate <=> Pyruvate. (S)-Lactate + NAD+ <=> Pyruvate + NADH + H+ (R00703, EC 1.1.1.27). Catalysed by L-lactate dehydrogenase: HRE53_21690.
Ethanol <=> Acetaldehyde. Ethanol + NADP+ <=> Acetaldehyde + NADPH + H+ (R00746, EC 1.1.1.2). Catalysed by alcohol/geraniol dehydrogenase (NADP+): HRE53_13510.
Ethanol <=> Acetaldehyde. Ethanol + NAD+ <=> Acetaldehyde + NADH + H+ (R00754, EC 1.1.1.1). Catalysed by S-(hydroxymethyl)glutathione dehydrogenase / alcohol dehydrogenase: HRE53_09850.
D-Glucose 1-phosphate <=> alpha-D-Glucose 6-phosphate (R00959, EC 5.4.2.2). Catalysed by phosphoglucomutase: HRE53_22290.

Name of this pathway: Glycolysis / Gluconeogenesis - Acaryochloris sp. 'Moss Beach'
KEGG pathway acam00010
Class: Metabolism > Carbohydrate metabolism

Modules complete in this genome:
Glycolysis, core module involving three-carbon compounds (M00002)
